Fatty acid biosynthesis in Apteryx mantelli

Class: Lipid metabolism. Proteins placed by automatic annotation (unreviewed entries).

Member: very-long-chain 3-oxoacyl-CoA synthase (EC 2.3.1.199). Genes: ELOVL1 (A0A8B7K2A0)
  a very-long-chain acyl-CoA + malonyl-CoA + H(+) = a very-long-chain 3-oxoacyl-CoA + CO2 + CoA [RHEA:32727]
Member: [acyl-carrier-protein] S-malonyltransferase (EC 2.3.1.39). Genes: LOC106489972 (A0A8B7J228)
  holo-[ACP] + malonyl-CoA = malonyl-[ACP] + CoA [RHEA:41792]
